# Nicotinate and nicotinamide metabolism - Coprococcus eutactus
KEGG pathway cev00760
Organism: Coprococcus eutactus (Prokaryotes > Bacteria > Clostridia > Coprococcus)
The steps and any description are KEGG's general ones. This genome's genes are matched to them by orthology.
Class: Metabolism > Metabolism of cofactors and vitamins

## NAD biosynthesis, aspartate => quinolinate => NAD (module M00115, complete in this genome)
(1) L-Aspartate => Iminoaspartate. L-Aspartate + Oxygen <=> Iminoaspartate + Hydrogen peroxide (R00481, EC 1.4.3.16). Catalysed by L-aspartate oxidase: LK421_12465.
(2) Iminoaspartate => Quinolinate. Quinolinate + 2 H2O + Orthophosphate <=> Iminoaspartate + Glycerone phosphate (R04292, EC 2.5.1.72). Catalysed by quinolinate synthase: nadA (LK421_12480).
(3) Quinolinate => Nicotinate D-ribonucleotide. Nicotinate D-ribonucleotide + Diphosphate + CO2 <=> Quinolinate + 5-Phospho-alpha-D-ribose 1-diphosphate (R03348, EC 2.4.2.19). Catalysed by nicotinate-nucleotide pyrophosphorylase (carboxylating): nadC (LK421_12470).
(4) Nicotinate D-ribonucleotide <=> Deamino-NAD+. ATP + Nicotinate D-ribonucleotide <=> Diphosphate + Deamino-NAD+ (R03005, EC 2.7.7.1, 2.7.7.18). Catalysed by nicotinate-nucleotide adenylyltransferase: nadD (LK421_00290); HTH-type transcriptional regulator, transcriptional repressor of NAD biosynthesis genes: LK421_04295.
(5) Deamino-NAD+ => NAD+. ATP + Deamino-NAD+ + L-Glutamine + H2O <=> AMP + Diphosphate + NAD+ + L-Glutamate (R00257, EC 6.3.5.1). Catalysed by NAD+ synthase (glutamine-hydrolysing): LK421_08535.

## Further reactions
- Nicotinate D-ribonucleotide <=> Nicotinate. Nicotinate D-ribonucleotide + Diphosphate + ADP + Orthophosphate <=> Nicotinate + 5-Phospho-alpha-D-ribose 1-diphosphate + ATP + H2O + H+ (R01724, EC 6.3.4.21). Catalysed by nicotinate phosphoribosyltransferase: pncB (LK421_06405).
- Nicotinate D-ribonucleoside <=> Nicotinate. Nicotinate D-ribonucleoside + Orthophosphate <=> Nicotinate + alpha-D-Ribose 1-phosphate + H+ (R02295, EC 2.4.2.1). Catalysed by purine-nucleoside phosphorylase: LK421_00135.
- Deamino-NAD+ => Nicotinate D-ribonucleotide. Deamino-NAD+ + H2O <=> AMP + Nicotinate D-ribonucleotide (R03004, EC 3.6.1.22). Catalysed by NAD+ diphosphatase: nudC (LK421_04235).
- NAD+ => Nicotinamide D-ribonucleotide. NAD+ + H2O <=> AMP + Nicotinamide D-ribonucleotide (R00103, EC 3.6.1.22). Catalysed by NAD+ diphosphatase: nudC.
- Nicotinamide D-ribonucleotide <=> NAD+. ATP + Nicotinamide D-ribonucleotide <=> Diphosphate + NAD+ (R00137, EC 2.7.7.1, 2.7.7.18). Catalysed by nicotinate-nucleotide adenylyltransferase: nadD; HTH-type transcriptional regulator, transcriptional repressor of NAD biosynthesis genes: LK421_04295.
- NAD+ => NADP+. ATP + NAD+ <=> ADP + NADP+ (R00104, EC 2.7.1.23). Catalysed by NAD+ kinase: LK421_01885.
- NAD+ => Nicotinamide. NAD+ + Histone N6-acetyl-L-lysine + H2O <=> Nicotinamide + Histone-L-lysine + O-Acetyl-ADP-ribose + H+ (R10633, EC 2.3.1.286). Catalysed by NAD-dependent protein deacetylase/lipoamidase: LK421_03335.
- NAD+ => Nicotinamide. NAD+ + Protein N6-acetyl-L-lysine + H2O <=> Nicotinamide + Protein lysine + O-Acetyl-ADP-ribose + H+ (R10634, EC 2.3.1.286). Catalysed by NAD-dependent protein deacetylase/lipoamidase: LK421_03335.
- Nicotinamide-beta-riboside <=> Nicotinamide. Nicotinamide-beta-riboside + Orthophosphate <=> Nicotinamide + alpha-D-Ribose 1-phosphate (R02294, EC 2.4.2.1). Catalysed by purine-nucleoside phosphorylase: LK421_00135.
- Nicotinamide-beta-riboside => Nicotinamide D-ribonucleotide. ATP + Nicotinamide-beta-riboside <=> ADP + Nicotinamide D-ribonucleotide (R02324, EC 2.7.1.22). Catalysed by HTH-type transcriptional regulator, transcriptional repressor of NAD biosynthesis genes: LK421_04295.

## Modules complete in this genome
- NAD biosynthesis, aspartate => quinolinate => NAD (M00115)
